Caprolactam degradation - Xanthomonas hawaiiensis
KEGG pathway xha00930
Organism: Xanthomonas hawaiiensis (Prokaryotes > Bacteria > other Gammaproteobacteria > Xanthomonas)
Derived from the reference map by orthology, which does not show that the pathway is active here.
Only part of this genome's gene assignments is listed here.
Class: Metabolism > Xenobiotics biodegradation and metabolism

## Reactions
5-Carboxy-2-pentenoyl-CoA => (3S)-3-Hydroxyadipyl-CoA. 5-Carboxy-2-pentenoyl-CoA + H2O <=> (3S)-3-Hydroxyadipyl-CoA (R06942, EC 4.2.1.17). Catalysed by 3-hydroxyacyl-CoA dehydrogenase / enoyl-CoA hydratase / 3-hydroxybutyryl-CoA epimerase: PG878_14900.
(3S)-3-Hydroxyadipyl-CoA => 3-Oxoadipyl-CoA. (3S)-3-Hydroxyadipyl-CoA + NAD+ <=> 3-Oxoadipyl-CoA + NADH + H+ (R06941, EC 1.1.1.35). Catalysed by 3-hydroxyacyl-CoA dehydrogenase / enoyl-CoA hydratase / 3-hydroxybutyryl-CoA epimerase: PG878_14900.
